MapMan bin: Solute transport > primary active transport > P-type ATPase superfamily > P4 family > phospholipid flippase complex > P4-type ATPase component ALA
Species: Solanum lycopersicum
Database: MapMan bin assignment (MapMan store resource 539)
Identifier: 24.1.2.4.1.1
Parent bin: Solute transport > primary active transport > P-type ATPase superfamily > P4 family > phospholipid flippase complex

Genes assigned to this bin (14):
- LOC101252122 (phospholipid-transporting ATPase 1)
- Solyc01g011100
- LOC101262795 (probable phospholipid-transporting ATPase 4)
- LOC101248674 (phospholipid-transporting ATPase 3-like)
- LOC101253757 (probable phospholipid-transporting ATPase 4)
- Solyc01g011090
- Solyc02g069420
- LOC101260883 (phospholipid-transporting ATPase 1-like)
- Solyc11g017170
- Solyc12g062510
- Solyc02g069430
- Solyc02g086800
- LOC101259344 (phospholipid-transporting ATPase 6)
- Solyc05g010120
